Pathway: Base excision repair - Azospira oryzae
KEGG pathway dsu03410
Organism: Azospira oryzae (Prokaryotes > Bacteria > Betaproteobacteria > Azospira)
Projected from a reference pathway through KEGG orthologs, so not all of it need apply to this organism.
Class: Genetic Information Processing > Replication and repair

Base excision repair (BER) is the predominant DNA damage repair pathway for the processing of small base lesions, derived from oxidation and alkylation damages. BER is normally defined as DNA repair initiated by lesion-specific DNA glycosylases and completed by either of the two sub-pathways: short-patch BER where only one nucleotide is replaced and long-patch BER where 2-13 nucleotides are replaced. Each sub-pathway of BER relies on the formation of protein complexes that assemble at the site of the DNA lesion and facilitate repair in a coordinated fashion. This process of complex formation appears to provide an increase in specificity and efficiency to the BER pathway, thereby facilitating the maintenance of genome integrity by preventing the accumulation of highly toxic repair intermediates.

Genes
- Dsui_2985: endonuclease III [K10773; EC 3.2.2.-, 4.2.99.18]
- Dsui_0998: A/G-specific adenine glycosylase [K03575; EC 3.2.2.31]
- Dsui_1031: formamidopyrimidine-DNA glycosylase Fpg [K10563; EC 3.2.2.23, 4.2.99.18]
- Dsui_3099: 3-methyladenine DNA glycosylase/8-oxoguanine DNA glycosylase [K01247; EC 3.2.2.21]
- Dsui_2185: DNA-3-methyladenine glycosylase I [K01246; EC 3.2.2.20]
- Dsui_2405: uracil-DNA glycosylase, family 4 [K21929; EC 3.2.2.27]
- Dsui_2469: uracil-DNA glycosylase [K21929; EC 3.2.2.27]
- Dsui_0044: exodeoxyribonuclease III [K01142; EC 3.1.11.2]
- Dsui_0872: exodeoxyribonuclease III [K01142; EC 3.1.11.2]
- Dsui_0459: DNA polymerase I [K02335; EC 2.7.7.7]
- Dsui_2860: single-stranded-DNA-specific exonuclease RecJ [K07462; EC 3.1.-.-]
- Dsui_2701: DNA ligase, NAD-dependent [K01972; EC 6.5.1.2]
